L-valine biosynthesis in Streptococcus agalactiae 2603V/R

Class: Amino-acid biosynthesis. Proteins placed by automatic annotation (unreviewed entries).

Sub-pathway: L-valine from pyruvate
Step 4 of 4: branched-chain-amino-acid transaminase (EC 2.6.1.42). Genes: ilvE (SAG1152, Q8DZE9)
  L-valine + 2-oxoglutarate = 3-methyl-2-oxobutanoate + L-glutamate [RHEA:24813]
  L-isoleucine + 2-oxoglutarate = (S)-3-methyl-2-oxopentanoate + L-glutamate [RHEA:24801]
  L-leucine + 2-oxoglutarate = 4-methyl-2-oxopentanoate + L-glutamate [RHEA:18321]
